Chorismate biosynthesis in Caulobacter vibrioides CB15

Class: Metabolic intermediate biosynthesis. Proteins placed by automatic annotation (unreviewed entries).

Sub-pathway: chorismate from D-erythrose 4-phosphate and phosphoenolpyruvate
Step 1 of 7: 3-deoxy-7-phosphoheptulonate synthase (EC 2.5.1.54). Genes: CC_1397 (Q9A8F7)
  D-erythrose 4-phosphate + phosphoenolpyruvate + H2O = 7-phospho-2-dehydro-3-deoxy-D-arabino-heptonate + phosphate [RHEA:14717]
